A KEGG organism pathway
Organism: Vibrio campbellii ATCC BAA-1116 (Prokaryotes > Bacteria > other Gammaproteobacteria > Vibrio)
Derived from the reference map by orthology, which does not show that the pathway is active here.

[Genes]
M892_06685: beta-N-acetylhexosaminidase [K12373; EC 3.2.1.52]
M892_13940: beta-hexosaminidase [K12373; EC 3.2.1.52]
M892_20440: beta-N-acetylhexosaminidase [K12373; EC 3.2.1.52]
M892_19650: beta-mannosidase [K01192; EC 3.2.1.25]

Name of this pathway: Lysosome - Vibrio campbellii ATCC BAA-1116
KEGG pathway vca04142
Class: Cellular Processes > Transport and catabolism
